EMBL GEMs Thiohalomonas denitrificans HLD2: 4 hydroxyphenylacetate catabolism
Organism: Thiohalomonas denitrificans HLD2
6 reactions and 1 gene.
The model file names no subsystems; reactions are grouped by the subsystem or pathway that their identifiers have in BiGG, VMH, KEGG or MetaCyc, so a group may be only a fragment of its pathway.

- FADH2 + O2 + 4-Hydroxyphenylacetate -> FAD + H2O + 3-4-Dihydroxyphenylacetate in the cytosol. 4 hydroxyphenylacetate 3 monooxygenase FADH2 (EC 1.14.14.9), no gene assigned.
- O2 + 3-4-Dihydroxyphenylacetate -> H+ + 2-Hydroxy-5-carboxymethylmuconate-Semialdehyde in the cytosol. 3 4 dihydroxyphenylacetate 2 3 dioxygenase (EC 1.13.11.15), no gene assigned.
- H2O + NAD+ + 2-Hydroxy-5-carboxymethylmuconate-Semialdehyde -> 2 H+ + NADH + 5-Carboxymethyl-2-hydroxymuconate in the cytosol. 4 carboxy 2 hydroxymuconate 6 semialdehyde dehydrogenase (EC 1.2.1.60), encoded by WP_092993656.1.
- H+ + 5-Carboxy-2-oxohept-3-enedioate -> CO2 + 2-Hydroxyhepta-2-4-dienedioate in the cytosol. 5 carboxy 2 oxohept 3 enedioate decarboxylation, no gene assigned.
- H2O + 2-Hydroxyhepta-2-4-dienedioate -> 4-Hydroxy-2-ketopimelate in the cytosol. 2hh24dd hydratase, no gene assigned.
- 4-Hydroxy-2-ketopimelate -> Pyruvate + Succinic semialdehyde in the cytosol. 4h2kpi Lyase (EC 4.1.2.52), no gene assigned.